A KEGG organism pathway
Organism: Aquimarina besae (Prokaryotes > Bacteria > Bacteroidota > Aquimarina)
Derived from the reference map by orthology, which does not show that the pathway is active here.
Only part of this genome's gene assignments is listed here.

Reactions:
- Pyruvate + Thiamin diphosphate => 2-(alpha-Hydroxyethyl)thiamine diphosphate. Pyruvate + Thiamin diphosphate <=> 2-(alpha-Hydroxyethyl)thiamine diphosphate + CO2 (R00014, EC 1.2.4.1). Catalysed by pyruvate dehydrogenase E1 component subunit alpha: pdhA (ACE94K_22750).
- 2-(alpha-Hydroxyethyl)thiamine diphosphate + Enzyme N6-(lipoyl)lysine <=> [Dihydrolipoyllysine-residue acetyltransferase] S-acetyldihydrolipoyllysine + Thiamin diphosphate (R03270, EC 1.2.4.1). Catalysed by pyruvate dehydrogenase E1 component subunit alpha: pdhA.
- Enzyme N6-(dihydrolipoyl)lysine <=> Enzyme N6-(lipoyl)lysine. Enzyme N6-(dihydrolipoyl)lysine + NAD+ <=> Enzyme N6-(lipoyl)lysine + NADH + H+ (R07618, EC 1.8.1.4). Catalysed by dihydrolipoyl dehydrogenase: lpdA (ACE94K_13385), lpdA (ACE94K_16075).
- Acetyl-CoA <=> Acetyl phosphate. Acetyl-CoA + Orthophosphate <=> CoA + Acetyl phosphate (R00230, EC 2.3.1.8). Catalysed by phosphate acetyltransferase: pta (ACE94K_18880).
- Oxaloacetate <=> (S)-Malate. (S)-Malate + NAD+ <=> Oxaloacetate + NADH + H+ (R00342, EC 1.1.1.37). Catalysed by malate dehydrogenase: mdh (ACE94K_09320).
- Phosphoenolpyruvate => Pyruvate. ATP + Pyruvate <=> ADP + Phosphoenolpyruvate (R00200, EC 2.7.1.40). Catalysed by pyruvate kinase: pyk (ACE94K_03425).
- Acetate <=> Acetyl adenylate. ATP + Acetate <=> Diphosphate + Acetyl adenylate (R00316, EC 6.2.1.1). Catalysed by acetyl-CoA synthetase: acs (ACE94K_18635).
- Acetyl adenylate <=> Acetyl-CoA. Acetyl adenylate + CoA <=> AMP + Acetyl-CoA (R00236, EC 6.2.1.1). Catalysed by acetyl-CoA synthetase: acs.
- Acetyl-CoA => Malonyl-CoA. ATP + Acetyl-CoA + HCO3- <=> ADP + Orthophosphate + Malonyl-CoA (R00742, EC 6.4.1.2). Catalysed by acetyl-CoA carboxylase, biotin carboxylase subunit: accC (ACE94K_02970), accC (ACE94K_11920); acetyl-CoA carboxylase carboxyl transferase subunit beta: accD (ACE94K_08745); acetyl-CoA carboxylase biotin carboxyl carrier protein: accB (ACE94K_02965).
- Oxaloacetate <=> Phosphoenolpyruvate. ATP + Oxaloacetate <=> ADP + Phosphoenolpyruvate + CO2 (R00341, EC 4.1.1.49). Catalysed by phosphoenolpyruvate carboxykinase (ATP): pckA (ACE94K_02165), pckA (ACE94K_08295).
- Phosphoenolpyruvate => Pyruvate. Nucleoside triphosphate + Pyruvate <=> NDP + Phosphoenolpyruvate (R02320, EC 2.7.1.40). Catalysed by pyruvate kinase: pyk.
- (S)-Malate <=> Fumarate. (S)-Malate <=> Fumarate + H2O (R01082, EC 4.2.1.2). Catalysed by fumarate hydratase, class II: fumC (ACE94K_13540).

Name of this pathway: Pyruvate metabolism - Aquimarina besae
KEGG pathway abez00620
Class: Metabolism > Carbohydrate metabolism

Modules complete in this genome:
- Phosphate acetyltransferase-acetate kinase pathway, acetyl-CoA => acetate (M00579)
